Anaplerotic Reactions in Clostridiisalibacter paucivorans DSM 22131
Subsystem of EMBL GEMs Clostridiisalibacter paucivorans DSM 22131, a genome-scale metabolic model of Clostridiisalibacter paucivorans DSM 22131. It holds 4 reactions and 3 genes.
The model file names no subsystems; reactions are grouped by the subsystem or pathway that their identifiers have in BiGG, VMH, KEGG or MetaCyc, so a group may be only a fragment of its pathway.

reaction | equation | compartment | EC | gene rule | PMID
ME1: Malic enzyme (NAD) | L-Malate + NAD+ -> CO2 + NADH + Pyruvate | cytosol | 1.1.1.39 | WP_026893695.1 | -
ME2: Malic enzyme (NADP) | L-Malate + NADP+ -> CO2 + NADPH + Pyruvate | cytosol | 1.1.1.40 | WP_026893695.1 | -
PPA: Inorganic diphosphatase | H2O + Diphosphate -> H+ + 2 Phosphate | cytosol | 3.6.1.1 | WP_026895213.1 or WP_026896045.1 | -
PPA2: Inorganic triphosphatase | H2O + Inorganic triphosphate -> H+ + Phosphate + Diphosphate | cytosol | 3.6.1.25 | WP_026895213.1 or WP_026896045.1 | -